(R)-pantothenate biosynthesis in Streptomyces harbinensis

Class: Cofactor biosynthesis. Proteins placed by automatic annotation (unreviewed entries).

Sub-pathway: (R)-pantoate from 3-methyl-2-oxobutanoate
Step 1 of 2: 3-methyl-2-oxobutanoate hydroxymethyltransferase (EC 2.1.2.11). Genes: panB (SAMN05444716_103320, A0A1I6RRK7)
  (6R)-5,10-methylene-5,6,7,8-tetrahydrofolate + 3-methyl-2-oxobutanoate + H2O = 2-dehydropantoate + (6S)-5,6,7,8-tetrahydrofolate [RHEA:11824]

Sub-pathway: beta-alanine from L-aspartate
Step 1 of 1: aspartate 1-decarboxylase (EC 4.1.1.11). Genes: panD (SAMN05444716_101820, A0A1I6PZ41)
  L-aspartate + H(+) = beta-alanine + CO2 [RHEA:19497]

Sub-pathway: (R)-pantothenate from (R)-pantoate and beta-alanine
Step 1 of 1: pantoate--beta-alanine ligase (AMP-forming) (EC 6.3.2.1). Genes: panC (SAMN05444716_104685, A0A1I6TIP8)
  (R)-pantoate + beta-alanine + ATP = (R)-pantothenate + AMP + diphosphate + H(+) [RHEA:10912]
